Cobalamin transport and metabolism - Paenibacillus graminis
KEGG pathway pgm04980
Organism: Paenibacillus graminis (Prokaryotes > Bacteria > Bacilli > Paenibacillus)
Genes are placed on KEGG's reference pathway by orthology. The organism may not use every step.
Class: Organismal Systems > Digestive system

Interactions and regulation (reference wiring, genes placed by orthology):
* PGRAT_09740 [MMAB] activates Cob(II)alamin by binding.

Genes:
* PGRAT_09740: ATP:cob(I)alamin adenosyltransferase [K00798; EC 2.5.1.17]
* PGRAT_17410: methionine synthase [K00548; EC 2.1.1.13]
